Gut microbiome atlas model msp_1083: Reactions with no subsystem (part 1 of 3)
Organism: unclassified Alistipes (metagenomic species pangenome msp_1083)
485 reactions.

1. Raffinose:raffinose alpha-D-galactosyltransferase (rxn00031), EC 2.4.1.166
   2 Melitose <-> Sucrose + 1F-alpha-D-Galactosylraffinose  (cytosol)

2. Triphosphate phosphohydrolase (rxn00106), EC 3.6.1.25, 3.6.1.1
   Phosphate + PPi -> H2O + Triphosphate  (cytosol)

3. adenylate kinase (Inorganic triphosphate) (rxn10052), EC 2.7.4.3
   AMP + H+ + Triphosphate <-> ADP + PPi  (cytosol)

4. (S)-Lactate adenylohydrolase (rxn00135), EC 3.6.1.29
   H2O + P1,P2-Bis(5'-adenosyl) triphosphate <-> ADP + AMP  (cytosol)

5. Adenosine 3',5'-bisphosphate 3'(2')-phosphohydrolase (rxn00137), EC 3.1.3.7
   H2O + Adenosine 3-5-bisphosphate -> Phosphate + AMP + H+  (cytosol)

6. 2,3-Diaminopropionate ammonia-lyase (rxn00144), EC 4.3.1.15
   H2O + H+ + 2,3-Diaminopropionate -> 2 NH3 + Pyruvate  (cytosol)

7. Cystathionine L-homocysteine-lyase (deaminating) (rxn00950), EC 4.4.1.8
   H2O + Cystathionine <-> NH3 + Pyruvate + Homocysteine  (cytosol)

8. L-2,4-Diaminobutanoate:pyruvate aminotransferase (rxn01645), EC 2.6.1.46
   Pyruvate + L-2,4-Diaminobutyrate <-> L-Alanine + L-Aspartate4-semialdehyde  (cytosol)

9. N-Acetylmuramoyl-Ala amidohydrolase (rxn02875), EC 3.5.1.28
   H2O + N-Acetylmuramoyl-Ala <-> L-Alanine + N-Acetyl-D-muramoate  (cytosol)

10. N-Acetylmuramoyl-Ala amidohydrolase (rxn14346), EC 3.5.1.28
   H2O + N-Acetylmuramoyl-Ala <-> L-Alanine + N-Acetylmuramate  (cytosol)

11. Biomass_Bacteria
   54.613 H2O + 59.98 ATP + 0.001787 NAD + 4.5e-05 NADH + 0.000335 NADPH + 0.000112 NADP + 0.000168 CoA + 0.01128 NH3 + 0.000223 FAD + 0.000223 Pyridoxal phosphate + 0.000223 S-Adenosyl-L-methionine + 0.000279 Acetyl-CoA + 0.2557 L-Glutamate + 0.000223 Heme + 0.003008 Mn2+ + 0.5953 Glycine + 0.003008 Zn2+ + 0.4991 L-Alanine + 0.2091 GTP + 0.3334 L-Lysine + 0.2342 L-Aspartate + 0.000223 GSH + 0.00376 Sulfate + 0.2874 L-Arginine + 0.1298 CTP + 0.2557 L-Glutamine + 0.2097 L-Serine + 0.000223 TPP + 0.003008 Cu2+ + 0.1493 L-Methionine + 0.1401 UTP + 0.004512 Ca2+ + 0.05523 L-Tryptophan + 0.18 L-Phenylalanine + 0.134 L-Tyrosine + 3.1e-05 Malonyl-CoA + 9.8e-05 Succinyl-CoA + 0.08899 L-Cysteine + 0.000223 Tetrahydrofolate + 0.004512 Cl- + 0.4378 L-Leucine + 0.02481 dATP + 0.03327 Putrescine + 0.0921 L-Histidine + 0.000223 5-10-Methylenetetrahydrofolate + 0.2148 L-Proline + 0.2342 L-Asparagine + 0.003008 Co2+ + 0.4119 L-Valine + 0.2465 L-Threonine + 0.000223 10-Formyltetrahydrofolate + 0.000223 Chorismate + 0.000223 Riboflavin + 0.02561 dGTP + 0.007519 Mg + 0.006744 Spermidine + 0.2823 L-Isoleucine + 0.000223 5-Methyltetrahydrofolate + 0.02561 dCTP + 0.02481 TTP + 0.000223 Siroheme + 5.5e-05 Bactoprenyl diphosphate + 0.006767 Fe2+ + 0.006767 fe3 + 0.001345 two linked disacharide tripeptide murein units (uncrosslinked, middle of chain) + 0.000605 two disacharide linked murein units, tripeptide crosslinked tetrapeptide (A2pm->D-ala) (middle of chain) + 0.005381 two linked disacharide tetrapeptide murein units (uncrosslinked, middle of chain) + 0.005448 two disacharide linked murein units, tetrapeptide corsslinked tetrapeptide (A2pm->D-ala) (middle of chain) + 0.000673 three disacharide linked murein units (tetrapeptide crosslinked tetrapeptide (A2pm->D-ala) & tetrapeptide corsslinked tetrapeptide (A2pm->D-ala)) (middle of chain) -> 59.81 ADP + 58.8062 Phosphate + 0.7498 PPi + 59.81 H+ + Biomass  (cytosol)

12. 2-Acetolactate pyruvate-lyase (carboxylating) (rxn02185), EC 2.2.1.6
   TPP + ALCTT <-> Pyruvate + 2-Hydroxyethyl-ThPP  (cytosol)

13. Phosphoenolpyruvate:protein-L-histidine N-pros-phosphotransferase (rxn06200), EC 2.7.3.9
   Pyruvate + H+ + Protein N-pros-phosphohistidine -> Phosphoenolpyruvate + Protein histidine  (cytosol)

14. CTP:pyruvate O2-phosphotransferase (rxn00411), EC 2.7.1.40
   Phosphoenolpyruvate + CDP -> Pyruvate + CTP  (cytosol)

15. rxn90004, EC 2.7.1.40
   Pyruvate + dCTP <-> Phosphoenolpyruvate + dCDP  (cytosol)

16. UTP:pyruvate O2-phosphotransferase (rxn00460), EC 2.7.1.40
   UDP + Phosphoenolpyruvate -> Pyruvate + UTP  (cytosol)

17. rxn90005, EC 2.7.1.40
   Pyruvate + TTP <-> Phosphoenolpyruvate + dTDP  (cytosol)

18. ITP:pyruvate O2-phosphotransferase (rxn00517), EC 2.7.1.40
   Phosphoenolpyruvate + IDP -> Pyruvate + ITP  (cytosol)

19. adentylate kinase (ITP) (rxn08067), EC 2.7.4.3
   AMP + ITP <-> ADP + IDP  (cytosol)

20. CTP:N-acylneuraminate cytidylyltransferase (rxn01892), EC 2.7.7.43
   CTP + N-Acylneuraminate -> PPi + CMP-N-acylneuraminate  (cytosol)

21. CDP-diacylglycerol synthetase (n-C12:0) (rxn08306), EC 2.7.7.41
   CTP + 1,2-didodecanoyl-sn-glycerol 3-phosphate <-> PPi + CDP-1,2-didodecanoylglycerol  (cytosol)

22. Phosphatidylserine syntase (n-C12:0) (rxn09205), EC 2.7.8.8
   L-Serine + CDP-1,2-didodecanoylglycerol -> CMP + H+ + phosphatidylserine didodecanoyl  (cytosol)

23. Phosphatidylserine decarboxylase (n-C12:0) (rxn09197), EC 4.1.1.65
   2 H+ + phosphatidylserine didodecanoyl <-> CO2 + phosphatidylethanolamine didodecanoyl  (cytosol)

24. CDP-diacylglycerol synthetase (n-C14:0) (rxn08307), EC 2.7.7.41
   CTP + 1,2-ditetradecanoyl-sn-glycerol 3-phosphate <-> PPi + CDP-1,2-ditetradecanoylglycerol  (cytosol)

25. Phosphatidylserine syntase (n-C14:0) (rxn09206), EC 2.7.8.8
   L-Serine + CDP-1,2-ditetradecanoylglycerol -> CMP + H+ + phosphatidylserine ditetradecanoyl  (cytosol)

26. Phosphatidylserine decarboxylase (n-C14:0) (rxn09198), EC 4.1.1.65
   2 H+ + phosphatidylserine ditetradecanoyl <-> CO2 + phosphatidylethanolamine ditetradecanoyl  (cytosol)

27. CDP-diacylglycerol synthetase (n-C14:1) (rxn08308), EC 2.7.7.41
   CTP + 1,2-ditetradec-7-enoyl-sn-glycerol 3-phosphate <-> PPi + CDP-1,2-ditetradec-7-enoylglycerol  (cytosol)

28. Phosphatidylserine syntase (n-C14:1) (rxn09207), EC 2.7.8.8
   L-Serine + CDP-1,2-ditetradec-7-enoylglycerol -> CMP + H+ + phosphatidylserine ditetradec-7-enoyl  (cytosol)

29. Phosphatidylserine decarboxylase (n-C14:1) (rxn09199), EC 4.1.1.65
   2 H+ + phosphatidylserine ditetradec-7-enoyl <-> CO2 + phosphatidylethanolamine ditetradec-7-enoyl  (cytosol)

30. CDP-diacylglycerol synthetase (n-C16:0) (rxn08309), EC 2.7.7.41
   CTP + 1,2-dihexadecanoyl-sn-glycerol 3-phosphate <-> PPi + CDP-1,2-dihexadecanoylglycerol  (cytosol)

31. Phosphatidylserine syntase (n-C16:0) (rxn09208), EC 2.7.8.8
   L-Serine + CDP-1,2-dihexadecanoylglycerol -> CMP + H+ + phosphatidylserine dihexadecanoyl  (cytosol)

32. Phosphatidylserine decarboxylase (n-C16:0) (rxn09200), EC 4.1.1.65
   2 H+ + phosphatidylserine dihexadecanoyl <-> CO2 + phosphatidylethanolamine dihexadecanoyl  (cytosol)

33. CDP-diacylglycerol synthetase (n-C16:1) (rxn08310), EC 2.7.7.41
   CTP + 1,2-dihexadec-9-enoyl-sn-glycerol 3-phosphate <-> PPi + CDP-1,2-dihexadec-9-enoylglycerol  (cytosol)

34. Phosphatidylserine syntase (n-C16:1) (rxn09209), EC 2.7.8.8
   L-Serine + CDP-1,2-dihexadec-9-enoylglycerol -> CMP + H+ + phosphatidylserine dihexadec-9-enoyl  (cytosol)

35. Phosphatidylserine decarboxylase (n-C16:1) (rxn09201), EC 4.1.1.65
   2 H+ + phosphatidylserine dihexadec-9-enoyl <-> CO2 + phosphatidylethanolamine dihexadec-9enoyl  (cytosol)

36. CDP-diacylglycerol synthetase (n-C18:0) (rxn08311), EC 2.7.7.41
   CTP + 1,2-dioctadecanoyl-sn-glycerol 3-phosphate <-> PPi + CDP-1,2-dioctadecanoylglycerol  (cytosol)

37. Phosphatidylserine syntase (n-C18:0) (rxn09210), EC 2.7.8.8
   L-Serine + CDP-1,2-dioctadecanoylglycerol -> CMP + H+ + phosphatidylserine dioctadecanoyl  (cytosol)

38. Phosphatidylserine decarboxylase (n-C18:0) (rxn09202), EC 4.1.1.65
   2 H+ + phosphatidylserine dioctadecanoyl <-> CO2 + phosphatidylethanolamine dioctadecanoyl  (cytosol)

39. CDP-diacylglycerol synthetase (n-C18:1) (rxn08312), EC 2.7.7.41
   CTP + 1,2-dioctadec-11-enoyl-sn-glycerol 3-phosphate <-> PPi + CDP-1,2-dioctadec-11-enoylglycerol  (cytosol)

40. Phosphatidylserine syntase (n-C18:1) (rxn09211), EC 2.7.8.8
   L-Serine + CDP-1,2-dioctadec-11-enoylglycerol -> CMP + H+ + phosphatidylserine dioctadec-11-enoyl  (cytosol)

41. Phosphatidylserine decarboxylase (n-C18:1) (rxn09203), EC 4.1.1.65
   2 H+ + phosphatidylserine dioctadec-11-enoyl <-> CO2 + phosphatidylethanolamine dioctadec-11-enoyl  (cytosol)

42. ribonucleoside-triphosphate reductase (CTP) (flavodoxin) (rxn09237)
   CTP + flavodoxin (reduced) <-> H2O + dCTP + flavodoxin (oxidized)  (cytosol)

43. flavodoxin reductase (NADPH) (rxn08519), EC 1.18.1.2
   NADPH + H+ + flavodoxin (oxidized) <-> NADP + flavodoxin (reduced)  (cytosol)

44. ribonucleoside-triphosphate reductase (ATP) (flavodoxin) (rxn09235)
   ATP + flavodoxin (reduced) <-> H2O + dATP + flavodoxin (oxidized)  (cytosol)

45. rxn90003, EC 2.7.2.3
   H+ + dATP + 3-Phosphoglycerate <-> dADP + 1,3-Bisphospho-D-glycerate  (cytosol)

46. rxn90002, EC 2.7.2.3
   H+ + 3-Phosphoglycerate + dGTP <-> 1,3-Bisphospho-D-glycerate + dGDP  (cytosol)

47. phosphopantothenate-cysteine ligase (rxn10003), EC 6.3.2.5
   CTP + L-Cysteine + 4-phosphopantothenate -> Phosphate + H+ + CDP + (R)-4'-Phosphopantothenoyl-L-cysteine  (cytosol)

48. isoheptadecanoyl-phosphatidate cytidylyltransferase (rxn10220), EC 2.7.7.41
   CTP + 1,2-diisoheptadecanoyl-sn-glycerol 3-phosphate <-> PPi + CDP-1,2-diisoheptadecanoylglycerol  (cytosol)

49. isoheptadecanoyl-CDPdiacylglycerol-serine O-phosphatidyltransferase (rxn10226), EC 2.7.8.8
   L-Serine + CDP-1,2-diisoheptadecanoylglycerol -> CMP + H+ + Diisoheptadecanoylphosphatidylserine  (cytosol)

50. anteisoheptadecanoyl-phosphatidate cytidylyltransferase (rxn10221), EC 2.7.7.41
   CTP + 1,2-dianteisoheptadecanoyl-sn-glycerol 3-phosphate <-> PPi + CDP-1,2-dianteisoheptadecanoylglycerol  (cytosol)

51. anteisoheptadecanoyl-CDPdiacylglycerol-serine O-phosphatidyltransferase (rxn10227), EC 2.7.8.8
   L-Serine + CDP-1,2-dianteisoheptadecanoylglycerol -> CMP + H+ + Dianteisoheptadecanoylphosphatidylserine  (cytosol)

52. isotetradecanoyl-phosphatidate cytidylyltransferase (rxn10222), EC 2.7.7.41
   CTP + 1,2-diisotetradecanoyl-sn-glycerol 3-phosphate <-> PPi + CDP-1,2-diisotetradecanoylglycerol  (cytosol)

53. isotetradecanoyl-CDPdiacylglycerol-serine O-phosphatidyltransferase (rxn10228), EC 2.7.8.8
   L-Serine + CDP-1,2-diisotetradecanoylglycerol -> CMP + H+ + Diisotetradecanoylphosphatidylserine  (cytosol)

54. isopentadecanoyl-phosphatidate cytidylyltransferase (rxn10223), EC 2.7.7.41
   CTP + 1,2-diisopentadecanoyl-sn-glycerol 3-phosphate <-> PPi + CDP-1,2-diisopentadecanoylglycerol  (cytosol)

55. isopentadecanoyl-CDPdiacylglycerol-serine O-phosphatidyltransferase (rxn10229), EC 2.7.8.8
   L-Serine + CDP-1,2-diisopentadecanoylglycerol -> CMP + H+ + Diisopentadecanoylphosphatidylserine  (cytosol)

56. anteisopentadecanoyl-phosphatidate cytidylyltransferase (rxn10224), EC 2.7.7.41
   CTP + 1,2-dianteisopentadecanoyl-sn-glycerol 3-phosphate <-> PPi + CDP-1,2-dianteisopentadecanoylglycerol  (cytosol)

57. anteisopentadecanoyl-CDPdiacylglycerol-serine O-phosphatidyltransferase (rxn10230), EC 2.7.8.8
   L-Serine + CDP-1,2-dianteisopentadecanoylglycerol -> CMP + H+ + Dianteisopentadecanoylphosphatidylserine  (cytosol)

58. isohexadecanoyl-phosphatidate cytidylyltransferase (rxn10225), EC 2.7.7.41
   CTP + 1,2-diisohexadecanoyl-sn-glycerol 3-phosphate <-> PPi + CDP-1,2-diisohexadecanoylglycerol  (cytosol)

59. isohexadecanoyl-CDPdiacylglycerol-serine O-phosphatidyltransferase (rxn10231), EC 2.7.8.8
   L-Serine + CDP-1,2-diisohexadecanoylglycerol -> CMP + H+ + Diisohexadecanoylphosphatidylserine  (cytosol)

60. (S)-2-Aceto-2-hydroxybutanoate pyruvate-lyase (carboxylating) (rxn03194), EC 2.2.1.6
   2-Oxobutyrate + 2-Hydroxyethyl-ThPP -> TPP + 2-Aceto-2-hydroxybutanoate  (cytosol)

61. D-xylulose-5-phosphate:thiamin diphosphate (rxn04676), EC 2.2.1.1, 2.2.1.3
   TPP + D-Xylulose5-phosphate <-> Glyceraldehyde3-phosphate + 2-(1,2-Dihydroxyethyl)-TPP  (cytosol)

62. D-Sedoheptulose-7-phosphate:thiamin diphosphate (rxn04678), EC 2.2.1.1
   TPP + Sedoheptulose7-phosphate <-> ribose-5-phosphate + 2-(1,2-Dihydroxyethyl)-TPP  (cytosol)

63. Acetyl-CoA:glycine C-acetyltransferase (rxn00273), EC 2.3.1.29
   CoA + 2-Amino-acetoacetate -> Acetyl-CoA + Glycine  (cytosol)

64. Acetyl-CoA:maltose O-acetyltransferase (rxn01133), EC 2.3.1.79
   Acetyl-CoA + Maltose -> CoA + Acetyl-maltose  (cytosol)

65. Acetyl-CoA:kanamycin-B N6'-acetyltransferase (rxn01379), EC 2.3.1.82
   Acetyl-CoA + Bekanamycin -> CoA + H+ + N6'-Acetylkanamycin-B  (cytosol)

66. Acetyl-CoA:chloramphenicol O3-acetyltransferase (rxn02199), EC 2.3.1.28
   Acetyl-CoA + Chloramphenicol -> CoA + Chloramphenicol 3-acetate  (cytosol)

67. KAS8 (rxn05291), EC 2.3.1.41
   14 NADPH + Acetyl-CoA + 20 H+ + 7 Malonyl-CoA -> 6 H2O + 14 NADP + 8 CoA + 7 CO2 + Palmitate  (cytosol)

68. b-ketoacyl synthetase (n-C14:0) (rxn05744), EC 2.3.1.41
   12 NADPH + Acetyl-CoA + 17 H+ + 6 Malonyl-CoA -> 5 H2O + 12 NADP + 7 CoA + 6 CO2 + Myristic acid  (cytosol)

69. Acyl-CoA:beta-D-galactoside 6-acetyltransferase (rxn06190), EC 2.3.1.18
   Acetyl-CoA + beta-D-Galactoside -> CoA + 6-Acetyl-beta-D-galactoside  (cytosol)

70. Acetyl-CoA:carbon-dioxide ligase (ADP-forming) (rxn06673), EC 6.4.1.2
   Acetyl-CoA + Carboxybiotin-carboxyl-carrier protein -> Malonyl-CoA + Holo-[carboxylase]  (cytosol)

71. KAS1 (rxn05274), EC 2.3.1.41
   10 NADPH + 14 H+ + 5 Malonyl-CoA + Isobutyryl-CoA -> 4 H2O + 10 NADP + 6 CoA + 5 CO2 + fa1  (cytosol)

72. FACOAL140(ISO) (rxn05247), EC 6.2.1.3
   ATP + CoA + H+ + fa1 -> PPi + AMP + fa1coa  (cytosol)

73. G3POA_BS (rxn05269), EC 2.3.1.15
   Glycerol-3-phosphate + 0.1 Palmitoyl-CoA + 0.03 strcoa + 0.03 Myristoyl-CoA + 0.07 fa11coa + 0.17 fa12coa + 0.01 fa1coa + 0.2 fa3coa + 0.34 fa4coa + 0.05 fa6coa <-> CoA + 0.01 1ag3p_BS  (cytosol)

74. glycerol-3-phosphate O-acyltransferase (rxn10410), EC 2.3.1.15
   Glycerol-3-phosphate + 0.1 Palmitoyl-CoA + 0.03 strcoa + 0.03 Myristoyl-CoA + 0.07 Iso-C17:0 CoA + 0.17 Anteiso-C17:0 CoA + 0.01 Iso-C14:0 CoA + 0.2 Iso-C15:0 CoA + 0.34 Anteiso-C15:0 CoA + 0.05 Iso-C16:0 CoA <-> CoA + 0.01 1ag3p_BS  (cytosol)

75. isotetradecanoyl-glycerol-3-phosphate O-acyltransferase (rxn10207), EC 2.3.1.15
   Glycerol-3-phosphate + fa1coa -> CoA + 1-isotetradecanoyl-sn-glycerol 3-phosphate  (cytosol)

76. isotetradecanoyl-1-acylglycerol-3-phosphate O-acyltransferase (rxn10216), EC 2.3.1.51
   fa1coa + 1-isotetradecanoyl-sn-glycerol 3-phosphate -> CoA + 1,2-diisotetradecanoyl-sn-glycerol 3-phosphate  (cytosol)

77. isotetradecanoyl-phosphatidic acid phosphatase (rxn10240), EC 3.1.3.4
   H2O + 1,2-diisotetradecanoyl-sn-glycerol 3-phosphate -> Phosphate + H+ + 1,2-Diisotetradecanoyl-sn-glycerol  (cytosol)

78. isotetradecanoyl-Diacylglycerol kinase (rxn10255), EC 2.7.1.107
   ATP + 1,2-Diisotetradecanoyl-sn-glycerol -> ADP + 1,2-diisotetradecanoyl-sn-glycerol 3-phosphate  (cytosol)

79. fatty-acid--CoA ligase (Iso-C14:0) (rxn10404), EC 6.2.1.3
   ATP + CoA + H+ + fa1 -> PPi + AMP + Iso-C14:0 CoA  (cytosol)

80. KAS11 (rxn05275), EC 2.3.1.41
   12 NADPH + 17 H+ + 6 Malonyl-CoA + Isovaleryl-CoA -> 5 H2O + 12 NADP + 7 CoA + 6 CO2 + fa11  (cytosol)

81. FACOAL170(ISO) (rxn05252), EC 6.2.1.3
   ATP + CoA + H+ + fa11 -> PPi + AMP + fa11coa  (cytosol)

82. isoheptadecanoyl-glycerol-3-phosphate O-acyltransferase (rxn10205), EC 2.3.1.15
   Glycerol-3-phosphate + fa11coa -> CoA + 1-isoheptadecanoyl-sn-glycerol 3-phosphate  (cytosol)

83. isoheptadecanoyl-1-acylglycerol-3-phosphate O-acyltransferase (rxn10214), EC 2.3.1.51
   fa11coa + 1-isoheptadecanoyl-sn-glycerol 3-phosphate -> CoA + 1,2-diisoheptadecanoyl-sn-glycerol 3-phosphate  (cytosol)

84. isoheptadecanoyl-phosphatidic acid phosphatase (rxn10238), EC 3.1.3.4
   H2O + 1,2-diisoheptadecanoyl-sn-glycerol 3-phosphate -> Phosphate + H+ + 1,2-Diisoheptadecanoyl-sn-glycerol  (cytosol)

85. isoheptadecanoyl-Diacylglycerol kinase (rxn10253), EC 2.7.1.107
   ATP + 1,2-Diisoheptadecanoyl-sn-glycerol -> ADP + 1,2-diisoheptadecanoyl-sn-glycerol 3-phosphate  (cytosol)

86. fatty-acid--CoA ligase (Iso-C17:0) (rxn10409), EC 6.2.1.3
   ATP + CoA + H+ + fa11 -> PPi + AMP + Iso-C17:0 CoA  (cytosol)

87. KAS12 (rxn05276), EC 2.3.1.41
   12 NADPH + 17 H+ + 6 Malonyl-CoA + 2-Methylbutyryl-CoA -> 5 H2O + 12 NADP + 7 CoA + 6 CO2 + fa12  (cytosol)

88. FACOAL170(anteiso) (rxn05251), EC 6.2.1.3
   ATP + CoA + H+ + fa12 -> PPi + AMP + fa12coa  (cytosol)

89. anteisoheptadecanoyl-glycerol-3-phosphate O-acyltransferase (rxn10206), EC 2.3.1.15
   Glycerol-3-phosphate + fa12coa -> CoA + 1-anteisoheptadecanoyl-sn-glycerol 3-phosphate  (cytosol)

90. anteisoheptadecanoyl-1-acylglycerol-3-phosphate O-acyltransferase (rxn10215), EC 2.3.1.51
   fa12coa + 1-anteisoheptadecanoyl-sn-glycerol 3-phosphate -> CoA + 1,2-dianteisoheptadecanoyl-sn-glycerol 3-phosphate  (cytosol)

91. anteisoheptadecanoyl-phosphatidic acid phosphatase (rxn10239), EC 3.1.3.4
   H2O + 1,2-dianteisoheptadecanoyl-sn-glycerol 3-phosphate -> Phosphate + H+ + 1,2-Dianteisoheptadecanoyl-sn-glycerol  (cytosol)

92. anteisoheptadecanoyl-Diacylglycerol kinase (rxn10254), EC 2.7.1.107
   ATP + 1,2-Dianteisoheptadecanoyl-sn-glycerol -> ADP + 1,2-dianteisoheptadecanoyl-sn-glycerol 3-phosphate  (cytosol)

93. fatty-acid--CoA ligase (anteiso-C17:0) (rxn10408), EC 6.2.1.3
   ATP + CoA + H+ + fa12 -> PPi + AMP + Anteiso-C17:0 CoA  (cytosol)

94. KAS3 (rxn05278), EC 2.3.1.41
   10 NADPH + 14 H+ + 5 Malonyl-CoA + Isovaleryl-CoA -> 4 H2O + 10 NADP + 6 CoA + 5 CO2 + fa3  (cytosol)

95. FACOAL150(ISO) (rxn05249), EC 6.2.1.3
   ATP + CoA + H+ + fa3 -> PPi + AMP + fa3coa  (cytosol)

96. isopentadecanoyl-glycerol-3-phosphate O-acyltransferase (rxn10208), EC 2.3.1.15
   Glycerol-3-phosphate + fa3coa -> CoA + 1-isopentadecanoyl-sn-glycerol 3-phosphate  (cytosol)

97. isopentadecanoyl-1-acylglycerol-3-phosphate O-acyltransferase (rxn10217), EC 2.3.1.51
   fa3coa + 1-isopentadecanoyl-sn-glycerol 3-phosphate -> CoA + 1,2-diisopentadecanoyl-sn-glycerol 3-phosphate  (cytosol)

98. isopentadecanoyl-phosphatidic acid phosphatase (rxn10241), EC 3.1.3.4
   H2O + 1,2-diisopentadecanoyl-sn-glycerol 3-phosphate -> Phosphate + H+ + 1,2-Diisopentadecanoyl-sn-glycerol  (cytosol)

99. isopentadecanoyl-Diacylglycerol kinase (rxn10256), EC 2.7.1.107
   ATP + 1,2-Diisopentadecanoyl-sn-glycerol -> ADP + 1,2-diisopentadecanoyl-sn-glycerol 3-phosphate  (cytosol)

100. fatty-acid--CoA ligase (Iso-C15:0) (rxn10406), EC 6.2.1.3
   ATP + CoA + H+ + fa3 -> PPi + AMP + Iso-C15:0 CoA  (cytosol)

101. KAS4 (rxn05279), EC 2.3.1.41
   10 NADPH + 14 H+ + 5 Malonyl-CoA + 2-Methylbutyryl-CoA -> 4 H2O + 10 NADP + 6 CoA + 5 CO2 + fa4  (cytosol)

102. FACOAL150(anteiso) (rxn05248), EC 6.2.1.3
   ATP + CoA + H+ + fa4 -> PPi + AMP + fa4coa  (cytosol)

103. anteisopentadecanoyl-glycerol-3-phosphate O-acyltransferase (rxn10209), EC 2.3.1.15
   Glycerol-3-phosphate + fa4coa -> CoA + 1-anteisopentadecanoyl-sn-glycerol 3-phosphate  (cytosol)

104. anteisopentadecanoyl-1-acylglycerol-3-phosphate O-acyltransferase (rxn10218), EC 2.3.1.51
   fa4coa + 1-anteisopentadecanoyl-sn-glycerol 3-phosphate -> CoA + 1,2-dianteisopentadecanoyl-sn-glycerol 3-phosphate  (cytosol)

105. anteisopentadecanoyl-phosphatidic acid phosphatase (rxn10242), EC 3.1.3.4
   H2O + 1,2-dianteisopentadecanoyl-sn-glycerol 3-phosphate -> Phosphate + H+ + 1,2-Dianteisopentadecanoyl-sn-glycerol  (cytosol)

106. anteisopentadecanoyl-Diacylglycerol kinase (rxn10257), EC 2.7.1.107
   ATP + 1,2-Dianteisopentadecanoyl-sn-glycerol -> ADP + 1,2-dianteisopentadecanoyl-sn-glycerol 3-phosphate  (cytosol)

107. fatty-acid--CoA ligase (anteiso-C15:0) (rxn10405), EC 6.2.1.3
   ATP + CoA + H+ + fa4 -> PPi + AMP + Anteiso-C15:0 CoA  (cytosol)

108. KAS6 (rxn05280), EC 2.3.1.41
   12 NADPH + 17 H+ + 6 Malonyl-CoA + Isobutyryl-CoA -> 5 H2O + 12 NADP + 7 CoA + 6 CO2 + fa6  (cytosol)

109. FACOAL160(ISO) (rxn05250), EC 6.2.1.3
   ATP + CoA + H+ + fa6 -> PPi + AMP + fa6coa  (cytosol)

110. isohexadecanoyl-glycerol-3-phosphate O-acyltransferase (rxn10210), EC 2.3.1.15
   Glycerol-3-phosphate + fa6coa -> CoA + 1-isohexadecanoyl-sn-glycerol 3-phosphate  (cytosol)

111. isohexadecanoyl-1-acylglycerol-3-phosphate O-acyltransferase (rxn10219), EC 2.3.1.51
   fa6coa + 1-isohexadecanoyl-sn-glycerol 3-phosphate -> CoA + 1,2-diisohexadecanoyl-sn-glycerol 3-phosphate  (cytosol)

112. isohexadecanoyl-phosphatidic acid phosphatase (rxn10243), EC 3.1.3.4
   H2O + 1,2-diisohexadecanoyl-sn-glycerol 3-phosphate -> Phosphate + H+ + 1,2-Diisohexadecanoyl-sn-glycerol  (cytosol)

113. isohexadecanoyl-Diacylglycerol kinase (rxn10258), EC 2.7.1.107
   ATP + 1,2-Diisohexadecanoyl-sn-glycerol -> ADP + 1,2-diisohexadecanoyl-sn-glycerol 3-phosphate  (cytosol)

114. fatty-acid--CoA ligase (Iso-C16:0) (rxn10407), EC 6.2.1.3
   ATP + CoA + H+ + fa6 -> PPi + AMP + Iso-C16:0 CoA  (cytosol)

115. b-ketoacyl synthetase (Anteiso-C17:1) (rxn10026), EC 2.3.1.41
   11 NADPH + 16 H+ + 6 Malonyl-CoA + 2-Methylbutyryl-CoA <-> 5 H2O + 11 NADP + 7 CoA + 6 CO2 + Fatty acid (Anteiso-C17:1)  (cytosol)

116. fatty-acid--CoA ligase (anteiso-C17:1) (rxn10020), EC 6.2.1.3
   ATP + CoA + Fatty acid (Anteiso-C17:1) -> PPi + AMP + Anteiso-C17:1 CoA  (cytosol)

117. b-ketoacyl synthetase (n-C18:0) (rxn10029), EC 2.3.1.41
   16 NADPH + Acetyl-CoA + 23 H+ + 8 Malonyl-CoA -> 7 H2O + 16 NADP + 9 CoA + 8 CO2 + ocdca  (cytosol)

118. fatty-acid-CoA ligase (octadecanoate transport via vectoral Co-A coupling) (rxn08454), EC 6.2.1.3
   ATP + CoA + H+ + ocdca -> PPi + AMP + strcoa  (cytosol)

119. stearoyl-1-acylglycerol-3-phosphate O-acyltransferase (rxn10213), EC 2.3.1.51
   strcoa + 1-octadecanoyl-sn-glycerol 3-phosphate -> CoA + 1,2-dioctadecanoyl-sn-glycerol 3-phosphate  (cytosol)

120. Phosphatidate phosphatase (n-C18:0) (rxn09067), EC 3.1.3.4
   H2O + 1,2-dioctadecanoyl-sn-glycerol 3-phosphate -> Phosphate + H+ + 1,2-Diacyl-sn-glycerol dioctadecanoyl  (cytosol)

121. diacylglycerol kinase (n-C18:0) (rxn08299), EC 2.7.1.107
   ATP + 1,2-Diacyl-sn-glycerol dioctadecanoyl -> ADP + 1,2-dioctadecanoyl-sn-glycerol 3-phosphate  (cytosol)

122. b-ketoacyl synthetase (n-C18:1) (rxn10030), EC 2.3.1.41
   15 NADPH + Acetyl-CoA + 22 H+ + 8 Malonyl-CoA -> 7 H2O + 15 NADP + 9 CoA + 8 CO2 + octadecenoate  (cytosol)

123. fatty-acid-CoA ligase (octadecenoate transport via vectoral Co-A coupling) (rxn08455), EC 6.2.1.3
   ATP + CoA + H+ + octadecenoate -> PPi + AMP + Octadecenoyl-CoA  (cytosol)

124. b-ketoacyl synthetase (Iso-C16:1) (rxn10034), EC 2.3.1.41
   11 NADPH + 16 H+ + 6 Malonyl-CoA + Isobutyryl-CoA <-> 5 H2O + 11 NADP + 7 CoA + 6 CO2 + Fatty acid (Iso-C16:1)  (cytosol)

125. fatty-acid--CoA ligase (Iso-C16:1) (rxn10019), EC 6.2.1.3
   ATP + CoA + Fatty acid (Iso-C16:1) -> PPi + AMP + Iso-C16:1 CoA  (cytosol)

126. b-ketoacyl synthetase (n-C16:1) (rxn10036), EC 2.3.1.41
   13 NADPH + Acetyl-CoA + 19 H+ + 7 Malonyl-CoA -> 6 H2O + 13 NADP + 8 CoA + 7 CO2 + hexadecenoate  (cytosol)

127. fatty-acid-CoA ligase (hexadecenoate transport via vectoral Co-A coupling) (rxn08453), EC 6.2.1.3
   ATP + CoA + H+ + hexadecenoate -> PPi + AMP + Hexadecenoyl-CoA  (cytosol)

128. b-ketoacyl synthetase (Iso-C17:1) (rxn10038), EC 2.3.1.41
   11 NADPH + 16 H+ + 6 Malonyl-CoA + Isovaleryl-CoA <-> 5 H2O + 11 NADP + 7 CoA + 6 CO2 + Fatty acid (Iso-C17:1)  (cytosol)

129. fatty-acid--CoA ligase (Iso-C17:1) (rxn10021), EC 6.2.1.3
   ATP + CoA + Fatty acid (Iso-C17:1) -> PPi + AMP + Iso-C17:1 CoA  (cytosol)

130. Acetyl-CoA:heparan-alpha-D-glucosaminide N-acetyltransferase (rxn06699), EC 2.3.1.78
   Acetyl-CoA + Heparan sulfate alpha-D-glucosaminide <-> CoA + Heparan sulfate N-acetyl-alpha-D-glucosaminide  (cytosol)

131. D-glucose O-acetyltransferase (rxn08607), EC 2.3.1.79
   Acetyl-CoA + D-Glucose -> CoA + 6-Acetyl-D-glucose  (cytosol)

132. Spermidine acetyltransferase (N8) (rxn09265), EC 2.3.1.57
   Acetyl-CoA + Spermidine -> CoA + H+ + N8-Acetylspermidine  (cytosol)

133. Spermidine acetyltransferase (spermine) (rxn09949), EC 2.3.1.57
   2 Acetyl-CoA + Spermine -> 2 CoA + 2 H+ + N1,N12-Diacetylspermine  (cytosol)

134. Glycodeoxycholate amidohydrolase (rxn03094), EC 3.5.1.24
   H2O + Glycodeoxycholate <-> Glycine + Deoxycholate  (cytosol)

135. glycine-cleavage complex (lipoamide), mitochondrial (rxn09499), EC 1.4.4.2
   Glycine + H+ + Lipoamide <-> CO2 + S-aminomethyldihydrolipoamide  (cytosol)

136. glycine-cleavage system (lipoamide) irreversible, mitochondrial (rxn09498), EC 2.1.2.10
   Tetrahydrofolate + S-aminomethyldihydrolipoamide <-> NH3 + 5-10-Methylenetetrahydrofolate + Dihydrolipoamide  (cytosol)

137. 5-Methyltetrahyfrofolate:(acceptor) oxidoreductase (rxn00909), EC 1.5.1.20, 1.7.99.5
   5-10-Methylenetetrahydrofolate + FADH2 <-> FAD + 5-Methyltetrahydrofolate  (cytosol)

138. TMDSf (rxn11007), EC 2.1.1.45
   5-10-Methylenetetrahydrofolate + dUMP + FMNH2 <-> FMN + Tetrahydrofolate + dTMP  (cytosol)

139. 5,6,7,8-Tetrahydrofolate:NAD+ oxidoreductase (rxn00685), EC 1.5.1.3
   NAD + Tetrahydrofolate -> NADH + 3 H+ + Folate  (cytosol)

140. 5,6,7,8-Tetrahydrofolate:NADP+ oxidoreductase (rxn00687), EC 1.5.1.3
   NADP + Tetrahydrofolate -> NADPH + 3 H+ + Folate  (cytosol)

141. Dihydrolipoamide:NAD+ oxidoreductase (rxn01241), EC 1.8.1.4
   NAD + Dihydrolipoamide <-> NADH + H+ + Lipoamide  (cytosol)

142. Glutaryl-CoA:dihydrolipoamide S-succinyltransferase (rxn01873), EC 2.3.1.61
   Glutaryl-CoA + Dihydrolipoamide <-> CoA + S-Glutaryldihydrolipoamide  (cytosol)

143. thiazole phosphate synthesis (xylulose 5-phosphate), yeast-specific (rxn09631)
   Glycine + H+ + L-Cysteine + D-Xylulose5-phosphate + O-Acetyl-L-homoserine -> 3 H2O + CO2 + NH3 + Pyruvate + Acetate + GABA + 4-Methyl-5--2-phosphoethyl-thiazole  (cytosol)

144. Taurodeoxycholate amidohydrolase (rxn03095), EC 3.5.1.24
   H2O + Taurodeoxycholate <-> Taurine + Deoxycholate  (cytosol)

145. D-Mannitol-1-phosphate:NAD+ 5-oxidoreductase (rxn00546), EC 1.1.1.17
   NAD + D-mannitol-1-phosphate <-> NADH + H+ + D-fructose-6-phosphate  (cytosol)

146. D-Glucose-6-phosphate ketol-isomerase (rxn00558), EC 5.3.1.9
   D-glucose-6-phosphate <-> D-fructose-6-phosphate  (cytosol)

147. D-Mannose-6-phosphate ketol-isomerase (rxn00559), EC 5.3.1.8
   D-mannose-6-phosphate <-> D-fructose-6-phosphate  (cytosol)

148. ATP:D-fructose 6-phosphotransferase (rxn00547), EC 2.7.1.1, 2.7.1.4
   ATP + D-Fructose -> ADP + D-fructose-6-phosphate  (cytosol)

149. trans-1,2-dihydrobenzene-1,2-diol:NADP+ oxidoreductase (rxn00585), EC 1.3.1.20
   NADP + trans-1,2-Dihydrobenzene-1,2-diol -> NADPH + H+ + Catechol  (cytosol)

150. Glycerophosphodiester glycerophosphohydrolase (rxn00622), EC 3.1.4.46
   H2O + Glycerophosphodiester -> Alcohol + Glycerol-3-phosphate  (cytosol)

151. thiol-containing-reductant:hydroperoxide oxidoreductase (rxn12013), EC 1.11.1.15
   H2O + Alcohol + R-S-S-R -> 2 RSH + ROOH  (cytosol)

152. thiol-containing-reductant:hydroperoxide oxidoreductase (rxn07199), EC 1.11.1.15
   2 RSH + ROOH <-> H2O + ROH + R-S-S-R  (cytosol)

153. glycerol-3-phosphate acyltransferase (C12:0) (rxn08546), EC 2.3.1.15
   Glycerol-3-phosphate + Dodecanoyl-ACP -> ACP + 1-dodecanoyl-sn-glycerol 3-phosphate  (cytosol)

154. 1-tetradec-7-enoyl-sn-glycerol 3-phosphate O-acyltransferase (n-C14:1) (rxn08085), EC 2.3.1.51
   Tetradecenoyl-ACP + 1-tetradec-7-enoyl-sn-glycerol 3-phosphate <-> ACP + 1,2-ditetradec-7-enoyl-sn-glycerol 3-phosphate  (cytosol)

155. 1-octadec-7-enoyl-sn-glycerol 3-phosphate O-acyltransferase (n-C18:1) (rxn08089), EC 2.3.1.51
   Octadecenoyl-ACP + 1-octadec-11-enoyl-sn-glycerol 3-phosphate <-> ACP + 1,2-dioctadec-11-enoyl-sn-glycerol 3-phosphate  (cytosol)

156. glycerol-3-phosphate acyltransferase (C14:1) (rxn08548), EC 2.3.1.15
   Glycerol-3-phosphate + Tetradecenoyl-ACP <-> ACP + 1-tetradec-7-enoyl-sn-glycerol 3-phosphate  (cytosol)

157. glycerol-3-phosphate acyltransferase (C18:1) (rxn08552), EC 2.3.1.15
   Glycerol-3-phosphate + Octadecenoyl-ACP <-> ACP + 1-octadec-11-enoyl-sn-glycerol 3-phosphate  (cytosol)

158. b-ketoacyl synthetase (Iso-C13:0) (rxn13666), EC 2.3.1.41
   6 NADPH + 9 H+ + 3 Malonyl-acyl-carrierprotein- + Iso-C7:0 ACP <-> 3 H2O + 6 NADP + 3 CO2 + 3 ACP + Iso-C13:0 ACP  (cytosol)

159. b-ketoacyl synthetase (Iso-C14:0) (rxn13667), EC 2.3.1.41
   8 NADPH + 12 H+ + 4 Malonyl-acyl-carrierprotein- + Iso-C6:0 ACP <-> 4 H2O + 8 NADP + 4 CO2 + 4 ACP + Iso-C14:0 ACP  (cytosol)

160. b-ketoacyl synthetase (Iso-C15:0) (rxn13668), EC 2.3.1.41
   8 NADPH + 12 H+ + 4 Malonyl-acyl-carrierprotein- + Iso-C7:0 ACP <-> 4 H2O + 8 NADP + 4 CO2 + 4 ACP + iso-C15:0 ACP  (cytosol)

161. b-ketoacyl synthetase (C15:0) (rxn13669), EC 2.3.1.41
   10 NADPH + 15 H+ + 5 Malonyl-acyl-carrierprotein- + Fatty Acid (n-C5:0 ACP) <-> 5 H2O + 10 NADP + 5 CO2 + 5 ACP + pentadecanoyl-ACP (n-C15:0ACP)  (cytosol)

162. b-ketoacyl synthetase (Iso-C16:0) (rxn13671), EC 2.3.1.41
   10 NADPH + 15 H+ + 5 Malonyl-acyl-carrierprotein- + Iso-C6:0 ACP <-> 5 H2O + 10 NADP + 5 CO2 + 5 ACP + Iso-C16:0 ACP  (cytosol)

163. b-ketoacyl synthetase (Iso-C17:0) (rxn13672), EC 2.3.1.41
   10 NADPH + 15 H+ + 5 Malonyl-acyl-carrierprotein- + Iso-C7:0 ACP <-> 5 H2O + 10 NADP + 5 CO2 + 5 ACP + Iso-C17:0 ACP  (cytosol)